# Cyanoamino acid metabolism - Shouchella hunanensis
KEGG pathway shua00460
Organism: Shouchella hunanensis (Prokaryotes > Bacteria > Bacilli > Shouchella)
Genes are placed on KEGG's reference pathway by orthology. The organism may not use every step.
Class: Metabolism > Metabolism of other amino acids

Reactions:
  L-Asparagine => L-Aspartate. L-Asparagine + H2O <=> L-Aspartate + Ammonia (R00485, EC 3.5.1.1). Catalysed by L-asparaginase: PQ477_19160.
  3-Cyano-L-alanine => gamma-Glutamyl-beta-cyanoalanine. 3-Cyano-L-alanine + L-Glutamate <=> gamma-Glutamyl-beta-cyanoalanine + H2O (R03970, EC 2.3.2.2). Catalysed by gamma-glutamyltranspeptidase / glutathione hydrolase: PQ477_14225.
  3-Aminopropiononitrile => gamma-Glutamyl-beta-aminopropiononitrile. 3-Aminopropiononitrile + L-Glutamate <=> gamma-Glutamyl-beta-aminopropiononitrile + H2O (R03971, EC 2.3.2.2). Catalysed by gamma-glutamyltranspeptidase / glutathione hydrolase: PQ477_14225.
  Dhurrin => (S)-4-Hydroxymandelonitrile. Dhurrin + H2O <=> (S)-4-Hydroxymandelonitrile + beta-D-Glucose (R10035, EC 3.2.1.21). Catalysed by beta-glucosidase: bglX (PQ477_04985), PQ477_11360.
  Glycine <=> L-Serine. 5,10-Methylenetetrahydrofolate + Glycine + H2O <=> Tetrahydrofolate + L-Serine (R00945, EC 2.1.2.1). Catalysed by glycine hydroxymethyltransferase: PQ477_06255.
  Prunasin => Mandelonitrile. Prunasin + H2O <=> Mandelonitrile + D-Glucose (R02558, EC 3.2.1.21). Catalysed by beta-glucosidase: bglX, PQ477_11360.
  Amygdalin => Prunasin. Prunasin + D-Glucose <=> Amygdalin + H2O (R02985, EC 3.2.1.21). Catalysed by beta-glucosidase: bglX, PQ477_11360.
  Lotaustralin => (2R)-2-Hydroxy-2-methylbutanenitrile. Lotaustralin + H2O <=> (2R)-2-Hydroxy-2-methylbutanenitrile + beta-D-Glucose (R10039, EC 3.2.1.21). Catalysed by beta-glucosidase: bglX, PQ477_11360.
  Linamarin => Acetone cyanohydrin. Linamarin + H2O <=> Acetone cyanohydrin + beta-D-Glucose (R10040, EC 3.2.1.21). Catalysed by beta-glucosidase: bglX, PQ477_11360.
